Heme O biosynthesis in Actinomadura litoris

Class: Porphyrin-containing compound metabolism. Proteins placed by automatic annotation (unreviewed entries).

Sub-pathway: heme O from protoheme
Step 1 of 1: heme o synthase (EC 2.5.1.141). Genes: ctaB (GNZ18_14340, A0A7K1L061)
  heme b + (2E,6E)-farnesyl diphosphate + H2O = Fe(II)-heme o + diphosphate [RHEA:28070]
